A KEGG organism pathway
Organism: Sinomonas puerhi (Prokaryotes > Bacteria > Actinomycetota > Sinomonas)
Genes are placed on KEGG's reference pathway by orthology. The organism may not use every step.

[Interactions and regulation (reference wiring, genes placed by orthology)]
  Orthophosphate is linked to the complex of pstB + pstA + pstC + pstS (relation type not given).
  Orthophosphoric monoester is linked to the complex of phnC + phnE + phnD (relation type not given).
  Lipopolysaccharide is linked to AB5L97_12215 [wzm] (relation type not given).
  Alkanesulfonate is linked to the complex of AB5L97_14580 [ssuB]/AB5L97_16265 [ssuB] + AB5L97_14575 [ssuC]/AB5L97_16260 [ssuC] + AB5L97_14585 [ssuA]/AB5L97_16255 [ssuA] (relation type not given).
  Lipo-oligosaccharide is linked to the complex of AB5L97_06030 [nodI] + AB5L97_06035 [nodJ]/AB5L97_06040 [nodJ] (relation type not given).
  Hemine is linked to the complex of AB5L97_18525 [hrtA] + AB5L97_18520 [hrtB] (relation type not given).
  Fe3+ is linked to the complex of AB5L97_01290 [afuC]/AB5L97_02935 [afuC]/AB5L97_16575 [afuC] + AB5L97_02940 [afuB]/AB5L97_16570 [afuB] + AB5L97_02520 [afuA]/AB5L97_02945 [afuA]/AB5L97_16580 [afuA] (relation type not given).
  Molybdate is linked to the complex of AB5L97_02045 [modC] + AB5L97_02040 [modB] + modA/AB5L97_18165 [modA] (relation type not given).
  L-Glutamate is linked to the complex of AB5L97_12715 [gluA] + AB5L97_12730 [gluD] + AB5L97_12725 [gluC] + AB5L97_12720 [gluB] (relation type not given).
  Maltose/Maltodextrin is linked to the complex of AB5L97_03885 [msmX] + AB5L97_03860 [malF] + AB5L97_03855 [malE] (relation type not given).
  Betaine/Choline/L-Proline is linked to the complex of AB5L97_04715 [proV] + AB5L97_04720 [proW] + AB5L97_04725 [proX] (relation type not given).
  Betaine/Choline/L-Proline is linked to the complex of AB5L97_13040 [opuA] + AB5L97_13030 [opuBD]/AB5L97_13035 [opuBD] + AB5L97_13025 [opuC]/AB5L97_17875 [opuC] (relation type not given).
  Galactose oligosaccharide/Cyclomaltodextrin/Maltodextrin is linked to the complex of AB5L97_03885 [msmX] + AB5L97_03865 [ganQ] (relation type not given).
  L-Valine/L-Leucine/L-Isoleucine is linked to the complex of AB5L97_05715 [livF]/AB5L97_06185 [livF]/AB5L97_12065 [livF] + AB5L97_05720 [livG]/AB5L97_06190 [livG]/AB5L97_12070 [livG] + AB5L97_05705 [livM]/AB5L97_06195 [livM]/AB5L97_12055 [livM] + AB5L97_05710 [livH]/AB5L97_06200 [livH]/AB5L97_12060 [livH] + AB5L97_05700 [livK]/AB5L97_06180 [livK]/AB5L97_12075 [livK] (relation type not given).
  Melibiose/Raffinose/Isomaltotriose is linked to the complex of AB5L97_03885 [msmX] + AB5L97_02260 [msmG] + AB5L97_02255 [msmF] + AB5L97_02250 [msmE] (relation type not given).
  Mannitol/D-Sorbitol is linked to the complex of AB5L97_03885 [msmX] + AB5L97_18860 [smoG] + AB5L97_18865 [smoF] + AB5L97_18870 [smoE] (relation type not given).
  Sucrose/Maltose/alpha,alpha-Trehalose is linked to AB5L97_03885 [msmX] (relation type not given).
  Oligopeptide is linked to the complex of AB5L97_12840 [oppF] + AB5L97_12845 [oppC] + AB5L97_12850 [oppB] + AB5L97_12855 [oppA] (relation type not given).
  alpha,alpha-Trehalose/Maltose is linked to the complex of AB5L97_01825 [thuG] + AB5L97_01820 [thuF] + AB5L97_01815 [thuE] (relation type not given).
  Glutathione is linked to the complex of AB5L97_12870 [gsiD] + AB5L97_12875 [gsiC] + AB5L97_12880 [gsiB] (relation type not given).
  Cellobiose is linked to AB5L97_03885 [msmX] (relation type not given).
  alpha-1,5-L-Arabinobiose/alpha-1,5-L-Arabinotriose/alpha-1,5-L-Arabinotetraose is linked to AB5L97_03885 [msmX] (relation type not given).
  Chitobiose is linked to AB5L97_03885 [msmX] (relation type not given).
  Coelichelin/Fe-enterobactin is linked to AB5L97_12200 [fagD] (relation type not given).
  D-Glucose/D-Mannose is linked to the complex of AB5L97_03885 [msmX] + AB5L97_03110 [gtsC] + AB5L97_03105 [gtsB] + AB5L97_03100 [gtsA] (relation type not given).
  Adenosine/Inosine/Uridine is linked to the complex of AB5L97_06100 [bmpA] + AB5L97_06115 [nupC] + AB5L97_06105 [nupA] + AB5L97_06110 [nupB] (relation type not given).
  AI-2/D-Ribose/D-Xylose is linked to the complex of AB5L97_00390 [rbsA] + AB5L97_00395 [rbsC] + AB5L97_00385 [rbsB] (relation type not given).
  Biotin is linked to the complex of AB5L97_09215 [bioN] + AB5L97_09220 [bioM] + AB5L97_05425 [bioY]/AB5L97_09225 [bioY] (relation type not given).
  D-Rhamnose is linked to the complex of AB5L97_15240 [rhaT] + AB5L97_15230 [rhaQ] + AB5L97_15235 [rhaP] + rhaS (relation type not given).
  Biotin is linked to the complex of AB5L97_08660 [ecfT]/AB5L97_16720 [ecfT] + AB5L97_05425 [bioY]/AB5L97_09225 [bioY] (relation type not given).
  sn-Glycerol 3-phosphate is linked to the complex of AB5L97_13730 [ugpE] + AB5L97_13725 [ugpA] + AB5L97_13735 [ugpB] (relation type not given).

[Genes]
  AB5L97_14585: ABC transporter substrate-binding protein [K15553]
  AB5L97_16255: ABC transporter substrate-binding protein [K15553]
  AB5L97_14575: ABC transporter permease [K15554]
  AB5L97_16260: ABC transporter permease [K15554]
  AB5L97_14580: ABC transporter ATP-binding protein [K15555; EC 7.6.2.14]
  AB5L97_16265: ABC transporter ATP-binding protein [K15555; EC 7.6.2.14]
  modA (AB5L97_02035): (GenBank) molybdate ABC transporter substrate-binding protein [K02020]
  AB5L97_18165: substrate-binding domain-containing protein [K02020]
  AB5L97_02040: ABC transporter permease [K02018]
  AB5L97_02045: sulfate/molybdate ABC transporter ATP-binding protein [K02017; EC 7.3.2.5]
  AB5L97_02520: iron ABC transporter substrate-binding protein [K02012]
  AB5L97_02945: iron ABC transporter substrate-binding protein [K02012]
  AB5L97_16580: extracellular solute-binding protein [K02012]
  AB5L97_02940: ABC transporter permease [K02011]
  AB5L97_16570: ABC transporter permease [K02011]
  AB5L97_01290: ABC transporter ATP-binding protein [K02010; EC 7.2.2.7]
  AB5L97_02935: ABC transporter ATP-binding protein [K02010; EC 7.2.2.7]
  AB5L97_16575: ABC transporter ATP-binding protein [K02010; EC 7.2.2.7]
  AB5L97_04725: ABC transporter substrate-binding protein [K02002]
  AB5L97_04720: ABC transporter permease subunit [K02001]
  AB5L97_04715: glycine betaine/L-proline ABC transporter ATP-binding protein [K02000; EC 7.6.2.9]
  AB5L97_13025: ABC transporter substrate-binding protein [K05845]
  AB5L97_17875: ABC transporter substrate-binding protein [K05845]
  AB5L97_13030: ABC transporter permease [K05846]
  AB5L97_13035: ABC transporter permease [K05846]
  AB5L97_13040: ABC transporter ATP-binding protein [K05847; EC 7.6.2.9]
  AB5L97_03855: maltose ABC transporter substrate-binding protein [K10108]
  AB5L97_03860: ABC transporter permease subunit [K10109]
  AB5L97_03885: ABC transporter ATP-binding protein [K10112; EC 7.5.2.-]
  AB5L97_03865: sugar ABC transporter permease [K15772]
  AB5L97_02250: extracellular solute-binding protein [K10117]
  AB5L97_02255: carbohydrate ABC transporter permease [K10118]
  AB5L97_02260: carbohydrate ABC transporter permease [K10119]
  AB5L97_18870: sugar ABC transporter substrate-binding protein [K10227]
  AB5L97_18865: carbohydrate ABC transporter permease [K10228]
  AB5L97_18860: carbohydrate ABC transporter permease [K10229]
  AB5L97_01815: ABC transporter substrate-binding protein [K10236]
  AB5L97_01820: carbohydrate ABC transporter permease [K10237]
  AB5L97_01825: carbohydrate ABC transporter permease [K10238]
  AB5L97_05970: substrate-binding domain-containing protein [K10546]
  mmsB (AB5L97_05975): (GenBank) multiple monosaccharide ABC transporter permease [K10547]
  mmsA (AB5L97_05980): (GenBank) multiple monosaccharide ABC transporter ATP-binding protein [K10548; EC 7.5.2.-]
  AB5L97_06100: BMP family protein [K07335]
  AB5L97_06110: ABC transporter permease [K23535]
  AB5L97_06115: ABC transporter permease [K23536]
  AB5L97_06105: ABC transporter ATP-binding protein [K23537]
  AB5L97_03100: ABC transporter substrate-binding protein [K17315]
  AB5L97_03105: carbohydrate ABC transporter permease [K17316]
  AB5L97_03110: carbohydrate ABC transporter permease [K17317]
  AB5L97_00385: substrate-binding domain-containing protein [K10439]
  AB5L97_00395: ABC transporter permease [K10440]
  AB5L97_00390: sugar ABC transporter ATP-binding protein [K10441; EC 7.5.2.7]
  rhaS (AB5L97_15225): (GenBank) rhamnose ABC transporter substrate-binding protein [K10559]
  AB5L97_15235: ABC transporter permease [K10560]
  AB5L97_15230: ABC transporter permease [K10561]
  AB5L97_15240: sugar ABC transporter ATP-binding protein [K10562; EC 7.5.2.-]
  AB5L97_13735: ABC transporter substrate-binding protein [K05813]
  AB5L97_13725: carbohydrate ABC transporter permease [K05814]
  AB5L97_13730: carbohydrate ABC transporter permease [K05815]
  pstS (AB5L97_01375): (GenBank) phosphate ABC transporter substrate-binding protein PstS [K02040]
  pstC (AB5L97_01380): (GenBank) phosphate ABC transporter permease subunit PstC [K02037]
  pstA (AB5L97_01385): (GenBank) phosphate ABC transporter permease PstA [K02038]
  pstB (AB5L97_01390): (GenBank) phosphate ABC transporter ATP-binding protein PstB [K02036; EC 7.3.2.1]
  phnD (AB5L97_18140): (GenBank) phosphate/phosphite/phosphonate ABC transporter substrate-binding protein [K02044]
  phnE (AB5L97_18130): (GenBank) phosphonate ABC transporter, permease protein PhnE [K02042]
  phnC (AB5L97_18135): (GenBank) phosphonate ABC transporter ATP-binding protein [K02041; EC 7.3.2.2]
  AB5L97_12720: glutamate ABC transporter substrate-binding protein [K10005]
  AB5L97_12725: amino acid ABC transporter permease [K10006]
  AB5L97_12730: amino acid ABC transporter permease [K10007]
  AB5L97_12715: amino acid ABC transporter ATP-binding protein [K10008; EC 7.4.2.1]
  AB5L97_05700: ABC transporter substrate-binding protein [K01999]
  AB5L97_06180: ABC transporter substrate-binding protein [K01999]
  AB5L97_12075: substrate-binding domain-containing protein [K01999]
  AB5L97_05710: branched-chain amino acid ABC transporter permease [K01997]
  AB5L97_06200: branched-chain amino acid ABC transporter permease [K01997]
  AB5L97_12060: branched-chain amino acid ABC transporter permease [K01997]
  AB5L97_05705: branched-chain amino acid ABC transporter permease [K01998]
  AB5L97_06195: branched-chain amino acid ABC transporter permease [K01998]
  AB5L97_12055: branched-chain amino acid ABC transporter permease [K01998]
  AB5L97_05720: ABC transporter ATP-binding protein [K01995]
  AB5L97_06190: ABC transporter ATP-binding protein [K01995]
  AB5L97_12070: ABC transporter ATP-binding protein [K01995]
  AB5L97_05715: ABC transporter ATP-binding protein [K01996]
  AB5L97_06185: ABC transporter ATP-binding protein [K01996]
  AB5L97_12065: ABC transporter ATP-binding protein [K01996]
  AB5L97_12855: ABC transporter substrate-binding protein [K15580]
  AB5L97_12850: ABC transporter permease [K15581]
  AB5L97_12845: ABC transporter permease [K15582]
  AB5L97_12840: dipeptide ABC transporter ATP-binding protein [K10823]
  AB5L97_12880: ABC transporter family substrate-binding protein [K13889]
  AB5L97_12875: ABC transporter permease [K13890]
  AB5L97_12870: ABC transporter permease [K13891]
  AB5L97_12200: ABC transporter substrate-binding protein [K25286]
  AB5L97_05425: biotin transporter BioY [K03523]
  AB5L97_09225: biotin transporter BioY [K03523]
  AB5L97_09215: energy-coupling factor transporter transmembrane protein EcfT [K16783]
  AB5L97_09220: energy-coupling factor ABC transporter ATP-binding protein [K16784; EC 7.6.2.-]
  AB5L97_08660: energy-coupling factor transporter transmembrane component T [K16785]
  AB5L97_16720: energy-coupling factor transporter transmembrane protein EcfT [K16785]
  AB5L97_12215: ABC transporter permease [K09690]
  AB5L97_06035: ABC transporter permease [K09694]
  AB5L97_06040: ABC transporter permease [K09694]
  AB5L97_06030: ABC transporter ATP-binding protein [K09695]
  AB5L97_18520: ABC transporter permease [K09813]
  AB5L97_18525: ABC transporter ATP-binding protein [K09814; EC 7.6.2.-]
  ftsX (AB5L97_12030): (GenBank) permease-like cell division protein FtsX [K09811]
  ftsE (AB5L97_12035): (GenBank) cell division ATP-binding protein FtsE [K09812]
  AB5L97_05060: ABC transporter ATP-binding protein [K18887]
  AB5L97_05065: ABC transporter ATP-binding protein [K18888]
  cydD (AB5L97_08530): (GenBank) thiol reductant ABC exporter subunit CydD [K16014]
  AB5L97_15010: ATP-binding cassette domain-containing protein [K18230]

Name of this pathway: ABC transporters - Sinomonas puerhi
KEGG pathway spue02010
Class: Environmental Information Processing > Membrane transport
